Subunit: LEPR
Organism: Homo sapiens

Predicted complexes listed under this subunit:
1. LEPR, CDCP1 [hu.MAP3]
2. CPE, LEPR, TAFA2 [hu.MAP3]
3. LEP, LEPR, C22orf23 [hu.MAP3]
4. CPE, LEP, LEPR, TAFA2 [hu.MAP3]
5. BMP4, LEP, LEPR, TWSG1, IL20 [hu.MAP3]